A KEGG organism pathway
Organism: Pluralibacter gergoviae (Prokaryotes > Bacteria > Enterobacteria > Pluralibacter)
Projected from a reference pathway through KEGG orthologs, so not all of it need apply to this organism.

Reaction sequence 1:
(1) Pyruvate + Thiamin diphosphate => 2-(alpha-Hydroxyethyl)thiamine diphosphate. Pyruvate + Thiamin diphosphate <=> 2-(alpha-Hydroxyethyl)thiamine diphosphate + CO2 (R00014, EC 1.2.4.1). Catalysed by pyruvate dehydrogenase E1 component: aceE (LG71_24500).
(2) 2-(alpha-Hydroxyethyl)thiamine diphosphate + Enzyme N6-(lipoyl)lysine <=> [Dihydrolipoyllysine-residue acetyltransferase] S-acetyldihydrolipoyllysine + Thiamin diphosphate (R03270, EC 1.2.4.1). Catalysed by pyruvate dehydrogenase E1 component: aceE.
(3) [Dihydrolipoyllysine-residue acetyltransferase] S-acetyldihydrolipoyllysine <=> Acetyl-CoA + Enzyme N6-(dihydrolipoyl)lysine. Acetyl-CoA + Enzyme N6-(dihydrolipoyl)lysine <=> CoA + [Dihydrolipoyllysine-residue acetyltransferase] S-acetyldihydrolipoyllysine (R02569, EC 2.3.1.12). Catalysed by pyruvate dehydrogenase E2 component (dihydrolipoyllysine-residue acetyltransferase): aceF (LG71_24495).
- Alternative to steps 1-3: Pyruvate => Acetyl-CoA. Pyruvate + CoA + NAD+ <=> Acetyl-CoA + CO2 + NADH + H+ (R00209, EC 1.2.1.104). Catalysed by pyruvate dehydrogenase E1 component: aceE; dihydrolipoyl dehydrogenase: LG71_24490; pyruvate dehydrogenase E2 component (dihydrolipoyllysine-residue acetyltransferase): aceF. Alternatively: 2 Reduced ferredoxin + Acetyl-CoA + CO2 + 2 H+ <=> 2 Oxidized ferredoxin + Pyruvate + CoA (R01196, EC 1.2.7.1). Catalysed by pyruvate-ferredoxin/flavodoxin oxidoreductase: LG71_17940, LG71_14900. Alternatively: Pyruvate + CoA + Oxidized flavodoxin <=> Acetyl-CoA + CO2 + Reduced flavodoxin (R10866, EC 1.2.8.1). Catalysed by pyruvate-ferredoxin/flavodoxin oxidoreductase: LG71_17940, LG71_14900.
(4) Enzyme N6-(dihydrolipoyl)lysine <=> Enzyme N6-(lipoyl)lysine. Enzyme N6-(dihydrolipoyl)lysine + NAD+ <=> Enzyme N6-(lipoyl)lysine + NADH + H+ (R07618, EC 1.8.1.4). Catalysed by dihydrolipoyl dehydrogenase: LG71_24490.

Reaction sequence 2:
(1) Acetyl-CoA <=> Acetyl phosphate. Acetyl-CoA + Orthophosphate <=> CoA + Acetyl phosphate (R00230, EC 2.3.1.8). Catalysed by phosphotransacetylase: LG71_11870; phosphate acetyltransferase: LG71_11820.
(2) Acetyl phosphate <=> Acetate. ATP + Acetate <=> ADP + Acetyl phosphate (R00315, EC 2.7.2.1). Catalysed by acetate kinase: LG71_11825.

Reaction sequence 3:
(1) Phosphoenolpyruvate + CO2 => Oxaloacetate. Orthophosphate + Oxaloacetate <=> H2O + Phosphoenolpyruvate + CO2 (R00345, EC 4.1.1.31). Catalysed by phosphoenolpyruvate carboxylase: LG71_04725.
(2) Oxaloacetate <=> (S)-Malate. (S)-Malate + NAD+ <=> Oxaloacetate + NADH + H+ (R00342, EC 1.1.1.37). Catalysed by malate dehydrogenase: LG71_01320.

Further reactions:
- (S)-Malate <=> Pyruvate + CO2. (S)-Malate + NADP+ <=> Pyruvate + CO2 + NADPH + H+ (R00216, EC 1.1.1.40). Catalysed by malate dehydrogenase (oxaloacetate-decarboxylating)(NADP+): LG71_11255.
- Pyruvate <=> Phosphoenolpyruvate. ATP + Pyruvate + H2O <=> AMP + Phosphoenolpyruvate + Orthophosphate (R00199, EC 2.7.9.2). Catalysed by pyruvate, water dikinase: LG71_15350.
- Phosphoenolpyruvate => Pyruvate. ATP + Pyruvate <=> ADP + Phosphoenolpyruvate (R00200, EC 2.7.1.40). Catalysed by pyruvate kinase: LG71_15420, LG71_14500.
- Acetyl phosphate => Acetate. Acetyl phosphate + H2O <=> Acetate + Orthophosphate (R00317, EC 3.6.1.7). Catalysed by acylphosphatase: LG71_19730.
- Acetyl-CoA + Formate <=> Pyruvate. Acetyl-CoA + Formate <=> CoA + Pyruvate (R00212, EC 2.3.1.54). Catalysed by formate C-acetyltransferase: LG71_20025.
- Acetate <=> Acetyl adenylate. ATP + Acetate <=> Diphosphate + Acetyl adenylate (R00316, EC 6.2.1.1). Catalysed by acetyl-CoA synthetase: LG71_05880.
- Acetyl adenylate <=> Acetyl-CoA. Acetyl adenylate + CoA <=> AMP + Acetyl-CoA (R00236, EC 6.2.1.1). Catalysed by acetyl-CoA synthetase: LG71_05880.
- Acetyl-CoA => Acetoacetyl-CoA. 2 Acetyl-CoA <=> CoA + Acetoacetyl-CoA (R00238, EC 2.3.1.9). Catalysed by acetyl-CoA C-acetyltransferase: LG71_09045, LG71_14350.
- Acetyl-CoA => (S)-Malate. (S)-Malate + CoA <=> Acetyl-CoA + H2O + Glyoxylate (R00472, EC 2.3.3.9). Catalysed by malate synthase: LG71_05300.
- (S)-Malate <=> Pyruvate. (S)-Malate + NAD+ <=> Pyruvate + CO2 + NADH + H+ (R00214, EC 1.1.1.38). Catalysed by malate dehydrogenase (oxaloacetate-decarboxylating): LG71_17140, LG71_13550.
- Pyruvate => Acetate. Pyruvate + Ubiquinone + H2O <=> Acetate + Ubiquinol + CO2 (R03145, EC 1.2.5.1). Catalysed by pyruvate dehydrogenase (quinone): LG71_20190, LG71_13670.
- Acetyl-CoA => Malonyl-CoA. ATP + Acetyl-CoA + HCO3- <=> ADP + Orthophosphate + Malonyl-CoA (R00742, EC 6.4.1.2). Catalysed by acetyl-CoA carboxylase, biotin carboxylase subunit: LG71_01430; acetyl-CoA carboxylase carboxyl transferase subunit alpha: LG71_24150; acetyl-CoA carboxylase carboxyl transferase subunit beta: LG71_11670; acetyl-CoA carboxylase biotin carboxyl carrier protein: LG71_01425; acetyl-CoA/propionyl-CoA/long-chain acyl-CoA carboxylase, biotin carboxylase, biotin carboxyl carrier protein: LG71_07750.
- Acetyl-CoA => alpha-Isopropylmalate. alpha-Isopropylmalate + CoA <=> Acetyl-CoA + 3-Methyl-2-oxobutanoic acid + H2O (R01213, EC 2.3.3.13). Catalysed by 2-isopropylmalate synthase: LG71_09890, LG71_24705.
- Pyruvate <=> (R)-Lactate. (R)-Lactate + Quinone <=> Pyruvate + Hydroquinone (R11591, EC 1.1.5.12). Catalysed by D-lactate dehydrogenase (quinone): LG71_12610, LG71_17730.
- (R)-Lactate <=> Pyruvate. (R)-Lactate + NAD+ <=> Pyruvate + NADH + H+ (R00704, EC 1.1.1.28). Catalysed by D-lactate dehydrogenase (quinone): LG71_12610, LG71_17730; D-lactate dehydrogenase: LG71_17925.
- Oxaloacetate <=> Phosphoenolpyruvate. ATP + Oxaloacetate <=> ADP + Phosphoenolpyruvate + CO2 (R00341, EC 4.1.1.49). Catalysed by phosphoenolpyruvate carboxykinase (ATP): LG71_02945.
- Phosphoenolpyruvate => Pyruvate. Nucleoside triphosphate + Pyruvate <=> NDP + Phosphoenolpyruvate (R02320, EC 2.7.1.40). Catalysed by pyruvate kinase: LG71_15420, LG71_14500.
- (S)-Malate <=> Fumarate. (S)-Malate <=> Fumarate + H2O (R01082, EC 4.2.1.2). Catalysed by fumarate hydratase D: LG71_15425; fumarate hydratase, class I: LG71_15935, LG71_22245; fumarate hydratase, class II: fumC (LG71_15940).
- Fumarate => Succinate. Quinone + Succinate <=> Hydroquinone + Fumarate (R02164, EC 1.3.5.1). Catalysed by succinate dehydrogenase flavoprotein subunit: LG71_06370; succinate dehydrogenase iron-sulfur subunit: LG71_06365; succinate dehydrogenase subunit C: LG71_06360; succinate dehydrogenase subunit D: LG71_06355.
- (S)-Malate <=> Oxaloacetate. (S)-Malate + FAD <=> Oxaloacetate + FADH2 (R01257, EC 1.1.5.4). Catalysed by malate dehydrogenase (quinone): LG71_12215, LG71_12430.
- (S)-Lactate => Pyruvate. (S)-Lactate + 2 Ferricytochrome c <=> Pyruvate + 2 Ferrocytochrome c + 2 H+ (R00196, EC 1.1.2.3). Catalysed by L-lactate dehydrogenase (cytochrome): lldD (LG71_02245).
- Ethanol <=> Acetaldehyde. Ethanol + NADP+ <=> Acetaldehyde + NADPH + H+ (R00746, EC 1.1.1.2). Catalysed by alcohol/geraniol dehydrogenase (NADP+): LG71_00670; alcohol dehydrogenase (NADP+): LG71_06670.
- Acetaldehyde <=> Acetyl-CoA. Acetaldehyde + CoA + NAD+ <=> Acetyl-CoA + NADH + H+ (R00228, EC 1.2.1.10). Catalysed by aldehyde dehydrogenase: LG71_11885; acetaldehyde dehydrogenase / alcohol dehydrogenase: LG71_15130; acetaldehyde dehydrogenase: LG71_09600, LG71_12225.
- Acetaldehyde <=> Acetate. Acetaldehyde + NAD+ + H2O <=> Acetate + NADH + H+ (R00710, EC 1.2.1.3). Catalysed by aldehyde dehydrogenase (NAD+): LG71_16175.
- Acetaldehyde <=> Acetate. Acetaldehyde + NADP+ + H2O <=> Acetate + NADPH + H+ (R00711, EC 1.2.1.-). Catalysed by aldehyde dehydrogenase: LG71_02170, LG71_09055.
- Ethanol <=> Acetaldehyde. Ethanol + NAD+ <=> Acetaldehyde + NADH + H+ (R00754, EC 1.1.1.1). Catalysed by alcohol dehydrogenase: LG71_04580; S-(hydroxymethyl)glutathione dehydrogenase / alcohol dehydrogenase: LG71_16010; alcohol dehydrogenase: LG71_11895; acetaldehyde dehydrogenase / alcohol dehydrogenase: LG71_15130; alcohol dehydrogenase, propanol-preferring: LG71_09060, adhP (LG71_17185); alcohol dehydrogenase: LG71_02165.
- (R)-S-Lactoylglutathione => (R)-Lactate. (R)-S-Lactoylglutathione + H2O <=> Glutathione + (R)-Lactate (R01736, EC 3.1.2.6). Catalysed by hydroxyacylglutathione hydrolase: LG71_24020, LG71_19905.
- (R)-Lactaldehyde <=> Methylglyoxal. (R)-Lactaldehyde + NAD+ <=> Methylglyoxal + NADH + H+ (R02527, EC 1.1.1.79). Catalysed by glyoxylate/hydroxypyruvate reductase: LG71_05195, ghrA (LG71_19155).
- Methylglyoxal => (R)-Lactate. (R)-Lactate <=> Methylglyoxal + H2O (R09796, EC 4.2.1.130). Catalysed by D-lactate dehydratase / protein deglycase: LG71_03170.
- (R)-S-Lactoylglutathione <=> Methylglyoxal. (R)-S-Lactoylglutathione <=> Glutathione + Methylglyoxal (R02530, EC 4.4.1.5). Catalysed by lactoylglutathione lyase: LG71_03610, LG71_15635.
- Ethanol => Acetaldehyde. Ethanol + Ubiquinone <=> Acetaldehyde + Ubiquinol (R09479, EC 1.1.5.5). Catalysed by alcohol dehydrogenase (quinone), dehydrogenase subunit: LG71_25665; alcohol dehydrogenase (quinone), cytochrome c subunit: LG71_00075, LG71_14865.

Other genes on the map:
- LG71_02015: D-glycerate dehydrogenase [K00090; EC 1.1.1.79, 1.1.1.81, 1.1.1.215]

This pathway is Pyruvate metabolism - Pluralibacter gergoviae.
KEGG pathway pge00620
Class: Metabolism > Carbohydrate metabolism

Modules complete in this genome:
- Phosphate acetyltransferase-acetate kinase pathway, acetyl-CoA => acetate (M00579)
- CAM (Crassulacean acid metabolism), dark (M00168)
- Pyruvate oxidation, pyruvate => acetyl-CoA (M00307)
